# Amino acid metabolism > degradation > branched-chain amino acid > branched-chain alpha-keto acid dehydrogenase complex > E1 2-oxoisovalerate dehydrogenase subcomplex > subunit alpha

Organism: Triticum turgidum
Source: MapMan bin assignment (PLAZA 5.0)

Genes assigned to this bin (2):
- TRITD4Bv1G024020
- TRITD5Bv1G067050

Identifier: 4.2.7.2.1.1
Parent bin: Amino acid metabolism > degradation > branched-chain amino acid > branched-chain alpha-keto acid dehydrogenase complex > E1 2-oxoisovalerate dehydrogenase subcomplex
